Organism: Colletotrichum asianum. Proteins placed by automatic annotation (unreviewed entries).

Member: sulfate adenylyltransferase (EC 2.7.7.4); adenylyl-sulfate kinase (EC 2.7.1.25). Genes: MET3 (GQ607_011403, A0A8H3ZRV4)
  sulfate + ATP + H(+) = adenosine 5'-phosphosulfate + diphosphate [RHEA:18133]
  adenosine 5'-phosphosulfate + ATP = 3'-phosphoadenylyl sulfate + ADP + H(+) [RHEA:24152]

Pathway: sulfate assimilation (sulfur metabolism) in Colletotrichum asianum.
